A KEGG organism pathway
Organism: Nitrosopumilus zosterae (Prokaryotes > Archaea > Nitrososphaerota > Nitrosopumilus)
Genes are placed on KEGG's reference pathway by orthology. The organism may not use every step.

Reactions:
  Acetoacetyl-[acp] <=> (3R)-3-Hydroxybutanoyl-[acyl-carrier protein]. (3R)-3-Hydroxybutanoyl-[acyl-carrier protein] + NADP+ <=> Acetoacetyl-[acp] + NADPH + H+ (R04533, EC 1.1.1.100). Catalysed by 3-oxoacyl-[acyl-carrier protein] reductase: NZOSNM25_001920.
  3-Oxohexanoyl-[acp] <=> (3R)-3-Hydroxyhexanoyl-[acyl-carrier protein]. (3R)-3-Hydroxyhexanoyl-[acyl-carrier protein] + NADP+ <=> 3-Oxohexanoyl-[acp] + NADPH + H+ (R04953, EC 1.1.1.100). Catalysed by 3-oxoacyl-[acyl-carrier protein] reductase: NZOSNM25_001920.
  3-Oxooctanoyl-[acp] <=> (3R)-3-Hydroxyoctanoyl-[acyl-carrier protein]. (3R)-3-Hydroxyoctanoyl-[acyl-carrier protein] + NADP+ <=> 3-Oxooctanoyl-[acp] + NADPH + H+ (R04536, EC 1.1.1.100). Catalysed by 3-oxoacyl-[acyl-carrier protein] reductase: NZOSNM25_001920.
  3-Oxodecanoyl-[acp] <=> (3R)-3-Hydroxydecanoyl-[acyl-carrier protein]. (3R)-3-Hydroxydecanoyl-[acyl-carrier protein] + NADP+ <=> 3-Oxodecanoyl-[acp] + NADPH (R04534, EC 1.1.1.100). Catalysed by 3-oxoacyl-[acyl-carrier protein] reductase: NZOSNM25_001920.
  3-Oxododecanoyl-[acp] <=> (3R)-3-Hydroxydodecanoyl-[acyl-carrier protein]. (3R)-3-Hydroxydodecanoyl-[acyl-carrier protein] + NADP+ <=> 3-Oxododecanoyl-[acp] + NADPH + H+ (R04964, EC 1.1.1.100). Catalysed by 3-oxoacyl-[acyl-carrier protein] reductase: NZOSNM25_001920.
  3-Oxotetradecanoyl-[acp] <=> (3R)-3-Hydroxytetradecanoyl-[acyl-carrier protein]. (3R)-3-Hydroxytetradecanoyl-[acyl-carrier protein] + NADP+ <=> 3-Oxotetradecanoyl-[acp] + NADPH + H+ (R04566, EC 1.1.1.100). Catalysed by 3-oxoacyl-[acyl-carrier protein] reductase: NZOSNM25_001920.
  3-Oxohexadecanoyl-[acp] <=> (3R)-3-Hydroxypalmitoyl-[acyl-carrier protein]. (3R)-3-Hydroxypalmitoyl-[acyl-carrier protein] + NADP+ <=> 3-Oxohexadecanoyl-[acp] + NADPH + H+ (R04543, EC 1.1.1.100). Catalysed by 3-oxoacyl-[acyl-carrier protein] reductase: NZOSNM25_001920.
  3-Oxoacyl-[acyl-carrier protein] <=> (3R)-3-Hydroxyacyl-[acyl-carrier protein]. (3R)-3-Hydroxyacyl-[acyl-carrier protein] + NADP+ <=> 3-Oxoacyl-[acyl-carrier protein] + NADPH + H+ (R02767, EC 1.1.1.100). Catalysed by 3-oxoacyl-[acyl-carrier protein] reductase: NZOSNM25_001920.
  3-Oxostearoyl-[acp] <=> (3R)-3-Hydroxyoctadecanoyl-[acyl-carrier protein]. 3-Oxostearoyl-[acp] + NADPH + H+ <=> (3R)-3-Hydroxyoctadecanoyl-[acyl-carrier protein] + NADP+ (R07763, EC 1.1.1.100). Catalysed by 3-oxoacyl-[acyl-carrier protein] reductase: NZOSNM25_001920.

This pathway is Fatty acid biosynthesis - Nitrosopumilus zosterae.
KEGG pathway nzt00061
Class: Metabolism > Lipid metabolism
